A KEGG organism pathway
Organism: Vibrio sinaloensis (Prokaryotes > Bacteria > other Gammaproteobacteria > Vibrio)
Genes are placed on KEGG's reference pathway by orthology. The organism may not use every step.
Only part of this genome's gene assignments is listed here.

[Reactions]
* 5-Carboxy-2-pentenoyl-CoA => (3S)-3-Hydroxyadipyl-CoA. 5-Carboxy-2-pentenoyl-CoA + H2O <=> (3S)-3-Hydroxyadipyl-CoA (R06942, EC 4.2.1.17). Catalysed by 3-hydroxyacyl-CoA dehydrogenase / enoyl-CoA hydratase / 3-hydroxybutyryl-CoA epimerase: fadJ (MTO69_09090); 3-hydroxyacyl-CoA dehydrogenase / enoyl-CoA hydratase / 3-hydroxybutyryl-CoA epimerase / enoyl-CoA isomerase: fadB (MTO69_13495).
* (3S)-3-Hydroxyadipyl-CoA => 3-Oxoadipyl-CoA. (3S)-3-Hydroxyadipyl-CoA + NAD+ <=> 3-Oxoadipyl-CoA + NADH + H+ (R06941, EC 1.1.1.35). Catalysed by 3-hydroxyacyl-CoA dehydrogenase / enoyl-CoA hydratase / 3-hydroxybutyryl-CoA epimerase: fadJ; 3-hydroxyacyl-CoA dehydrogenase / enoyl-CoA hydratase / 3-hydroxybutyryl-CoA epimerase / enoyl-CoA isomerase: fadB.

The pathway described above: Caprolactam degradation - Vibrio sinaloensis
KEGG pathway vsi00930
Class: Metabolism > Xenobiotics biodegradation and metabolism
